EMBL GEMs Bradyrhizobium erythrophlei GAS138: Other Amino Acid Metabolism
Organism: Bradyrhizobium erythrophlei GAS138
3 reactions and 6 genes.
The model file names no subsystems; reactions are grouped by the subsystem or pathway that their identifiers have in BiGG, VMH, KEGG or MetaCyc, so a group may be only a fragment of its pathway.

- H2O + Acetamide → Acetate + Ammonium in the cytosol. Amidase (EC 3.5.1.4), encoded by WP_079601118.1 or WP_079601344.1.
- Choline + NAD+ → Betaine aldehyde + H+ + NADH in the cytosol. Choline dehydrogenase (EC 1.1.1.1), encoded by WP_079600422.1 or WP_079600556.1 or WP_079604828.1.
- L-Alanine + Reduced glutathione → Cys-Gly + 5 L Glutamyl L alanine in the cytosol. G glutamyltransferase (EC 2.3.2.2), encoded by WP_079606481.1.